# Mismatch repair - Streptococcus iners
KEGG pathway sins03430
Organism: Streptococcus iners (Prokaryotes > Bacteria > Bacilli > Streptococcus)
Projected from a reference pathway through KEGG orthologs, so not all of it need apply to this organism.
Only part of this genome's gene assignments is listed here.
Class: Genetic Information Processing > Replication and repair

## Genes
* ligA (PW252_07670): DNA ligase (NAD+) [K01972; EC 6.5.1.2]
* dnaN (PW252_00010): DNA polymerase III subunit beta [K02338; EC 2.7.7.7]
* holA (PW252_08175): DNA polymerase III subunit delta [K02340; EC 2.7.7.7]
* dnaX (PW252_03245): DNA polymerase III subunit gamma/tau [K02343; EC 2.7.7.7]
* mutS (PW252_10820): DNA mismatch repair protein MutS [K03555]
* mutL (PW252_00320): DNA mismatch repair protein MutL [K03572]
* xseA (PW252_02805): exodeoxyribonuclease VII large subunit [K03601; EC 3.1.11.6]
* PW252_02810: exodeoxyribonuclease VII small subunit [K03602; EC 3.1.11.6]
* pcrA (PW252_04740): ATP-dependent DNA helicase UvrD/PcrA/SRS2 [K03657; EC 5.6.2.4]
* recJ (PW252_04290): single-stranded-DNA-specific exonuclease [K07462; EC 3.1.-.-]
